L-arabinose degradation via L-ribulose in Pedobacter kyonggii

Class: Carbohydrate degradation. Proteins placed by automatic annotation (unreviewed entries).

Sub-pathway: D-xylulose 5-phosphate from L-arabinose (bacterial route)
Step 1 of 3: L-arabinose isomerase (EC 5.3.1.4). Genes: araA (EYS08_10095, A0A4Q9HDR0)
  beta-L-arabinopyranose = L-ribulose [RHEA:14821]
Step 2 of 3: ribulokinase (EC 2.7.1.16). Genes: EYS08_10105 (A0A4Q9HE73)
  L-ribulose + ATP = L-ribulose 5-phosphate + ADP + H(+) [RHEA:22072]
